Citrate cycle (TCA cycle) - Nitratireductor thuwali
KEGG pathway ntu00020
Organism: Nitratireductor thuwali (Prokaryotes > Bacteria > Alphaproteobacteria > Nitratireductor)
The steps and any description are KEGG's general ones. This genome's genes are matched to them by orthology.
Class: Metabolism > Carbohydrate metabolism

The citrate cycle (TCA cycle, Krebs cycle) is an important aerobic pathway for the final steps of the oxidation of carbohydrates and fatty acids. The cycle starts with acetyl-CoA, the activated form of acetate, derived from glycolysis and pyruvate oxidation for carbohydrates and from beta oxidation of fatty acids. The two-carbon acetyl group in acetyl-CoA is transferred to the four-carbon compound of oxaloacetate to form the six-carbon compound of citrate. In a series of reactions two carbons in citrate are oxidized to CO2 and the reaction pathway supplies NADH for use in the oxidative phosphorylation and other metabolic processes. The pathway also supplies important precursor metabolites including 2-oxoglutarate. At the end of the cycle the remaining four-carbon part is transformed back to oxaloacetate. According to the genome sequence data, many organisms seem to lack genes for the full cycle, but contain genes for specific segments.

Citrate cycle (TCA cycle, Krebs cycle) (module M00009, complete in this genome):
1) Acetyl-CoA + Oxaloacetate <=> Citrate. Citrate + CoA <=> Acetyl-CoA + H2O + Oxaloacetate (R00351, EC 2.3.3.1). Catalysed by citrate synthase: gltA_1 (NTH_03924), gltA_2 (NTH_04504).
2) Citrate <=> Isocitrate. Citrate <=> cis-Aconitate + H2O (R01325, EC 4.2.1.3). Catalysed by aconitate hydratase A / 2-methylisocitrate dehydratase: acnA (NTH_01871). Then: Isocitrate <=> cis-Aconitate + H2O (R01900, EC 4.2.1.3). Catalysed by aconitate hydratase A / 2-methylisocitrate dehydratase: acnA. Alternatively: Citrate <=> Isocitrate (R01324, EC 4.2.1.3). Catalysed by aconitate hydratase A / 2-methylisocitrate dehydratase: acnA.
3) Isocitrate => 2-Oxoglutarate. Isocitrate + NADP+ <=> Oxalosuccinate + NADPH + H+ (R01899, EC 1.1.1.42). Catalysed by isocitrate dehydrogenase: icd (NTH_03711). Then: Oxalosuccinate <=> 2-Oxoglutarate + CO2 (R00268, EC 1.1.1.42). Catalysed by isocitrate dehydrogenase: icd. Alternatively: Isocitrate + NADP+ <=> 2-Oxoglutarate + CO2 + NADPH + H+ (R00267, EC 1.1.1.42). Catalysed by isocitrate dehydrogenase: icd.
4) 2-Oxoglutarate + Enzyme N6-(lipoyl)lysine => [Dihydrolipoyllysine-residue succinyltransferase] S-succinyldihydrolipoyllysine. 2-Oxoglutarate + Thiamin diphosphate <=> 3-Carboxy-1-hydroxypropyl-ThPP + CO2 (R00621, EC 1.2.4.2). Catalysed by 2-oxoglutarate dehydrogenase E1 component: sucA (NTH_01769). Then: 3-Carboxy-1-hydroxypropyl-ThPP + Enzyme N6-(lipoyl)lysine <=> [Dihydrolipoyllysine-residue succinyltransferase] S-succinyldihydrolipoyllysine + Thiamin diphosphate (R03316, EC 1.2.4.2). Catalysed by 2-oxoglutarate dehydrogenase E1 component: sucA. Alternatively: 2-Oxoglutarate + Enzyme N6-(lipoyl)lysine <=> [Dihydrolipoyllysine-residue succinyltransferase] S-succinyldihydrolipoyllysine + CO2 (R01700, EC 1.2.4.2). Catalysed by 2-oxoglutarate dehydrogenase E1 component: sucA.
5) [Dihydrolipoyllysine-residue succinyltransferase] S-succinyldihydrolipoyllysine <=> Succinyl-CoA + Enzyme N6-(dihydrolipoyl)lysine. Succinyl-CoA + Enzyme N6-(dihydrolipoyl)lysine <=> CoA + [Dihydrolipoyllysine-residue succinyltransferase] S-succinyldihydrolipoyllysine (R02570, EC 2.3.1.61). Catalysed by 2-oxoglutarate dehydrogenase E2 component (dihydrolipoamide succinyltransferase): sucB (NTH_01770).
6) Enzyme N6-(dihydrolipoyl)lysine <=> Enzyme N6-(lipoyl)lysine. Enzyme N6-(dihydrolipoyl)lysine + NAD+ <=> Enzyme N6-(lipoyl)lysine + NADH + H+ (R07618, EC 1.8.1.4). Catalysed by dihydrolipoyl dehydrogenase: lpd3 (NTH_01773), lpd (NTH_03947).
7) Succinyl-CoA <=> Succinate. ATP + Succinate + CoA <=> ADP + Orthophosphate + Succinyl-CoA (R00405, EC 6.2.1.5). Catalysed by succinyl-CoA synthetase alpha subunit: sucD_1 (NTH_00119), sucD_2 (NTH_00129), sucD_3 (NTH_01768); succinyl-CoA synthetase beta subunit: sucC_1 (NTH_00120), sucC_2 (NTH_00128), sucC_3 (NTH_01766).
8) Succinate <=> Fumarate. Quinone + Succinate <=> Hydroquinone + Fumarate (R02164, EC 1.3.5.1). Catalysed by succinate dehydrogenase flavoprotein subunit: sdhA (NTH_01943); succinate dehydrogenase iron-sulfur subunit: sdhB (NTH_01942); succinate dehydrogenase cytochrome b subunit: sdhC (NTH_01945); succinate dehydrogenase membrane anchor subunit: sdhD (NTH_01944).
9) Fumarate <=> (S)-Malate. (S)-Malate <=> Fumarate + H2O (R01082, EC 4.2.1.2). Catalysed by fumarate hydratase, class II: fumC (NTH_02944).
10) (S)-Malate <=> Oxaloacetate. (S)-Malate + NAD+ <=> Oxaloacetate + NADH + H+ (R00342, EC 1.1.1.37). Catalysed by malate dehydrogenase: mdh (NTH_01765).

Pyruvate oxidation, pyruvate => acetyl-CoA (module M00307, complete in this genome):
1) Pyruvate + Thiamin diphosphate => 2-(alpha-Hydroxyethyl)thiamine diphosphate. Pyruvate + Thiamin diphosphate <=> 2-(alpha-Hydroxyethyl)thiamine diphosphate + CO2 (R00014, EC 1.2.4.1). Catalysed by pyruvate dehydrogenase E1 component subunit alpha: acoA_1 (NTH_03942); pyruvate dehydrogenase E1 component subunit beta: bfmBAB_1 (NTH_03943).
2) 2-(alpha-Hydroxyethyl)thiamine diphosphate + Enzyme N6-(lipoyl)lysine <=> [Dihydrolipoyllysine-residue acetyltransferase] S-acetyldihydrolipoyllysine + Thiamin diphosphate (R03270, EC 1.2.4.1). Catalysed by pyruvate dehydrogenase E1 component subunit alpha: acoA_1; pyruvate dehydrogenase E1 component subunit beta: bfmBAB_1.
3) [Dihydrolipoyllysine-residue acetyltransferase] S-acetyldihydrolipoyllysine <=> Acetyl-CoA + Enzyme N6-(dihydrolipoyl)lysine. Acetyl-CoA + Enzyme N6-(dihydrolipoyl)lysine <=> CoA + [Dihydrolipoyllysine-residue acetyltransferase] S-acetyldihydrolipoyllysine (R02569, EC 2.3.1.12). Catalysed by pyruvate dehydrogenase E2 component (dihydrolipoyllysine-residue acetyltransferase): pdhC_1 (NTH_03944), pdhC_2 (NTH_04155).
Alternative to steps 1-3: Pyruvate => Acetyl-CoA. Pyruvate + CoA + NAD+ <=> Acetyl-CoA + CO2 + NADH + H+ (R00209, EC 1.2.1.104). Catalysed by pyruvate dehydrogenase E1 component subunit alpha: acoA_1; pyruvate dehydrogenase E1 component subunit beta: bfmBAB_1; dihydrolipoyl dehydrogenase: lpd3, lpd; pyruvate dehydrogenase E2 component (dihydrolipoyllysine-residue acetyltransferase): pdhC_1, pdhC_2.
4) Enzyme N6-(dihydrolipoyl)lysine <=> Enzyme N6-(lipoyl)lysine. Reaction R07618 (lpd3, lpd), as in step 6 of module M00009.

Further reactions:
Oxaloacetate => Phosphoenolpyruvate. ATP + Oxaloacetate <=> ADP + Phosphoenolpyruvate + CO2 (R00341, EC 4.1.1.49). Catalysed by phosphoenolpyruvate carboxykinase (ATP): pckA (NTH_02074).
Pyruvate => Oxaloacetate. ATP + Pyruvate + HCO3- <=> ADP + Orthophosphate + Oxaloacetate (R00344, EC 6.4.1.1). Catalysed by pyruvate carboxylase: cfiB (NTH_01813).

Modules complete in this genome:
Citrate cycle, first carbon oxidation, oxaloacetate => 2-oxoglutarate (M00010)
Citrate cycle, second carbon oxidation, 2-oxoglutarate => oxaloacetate (M00011)
Gluconeogenesis, oxaloacetate => fructose-6P (M00003)
Citrate cycle (TCA cycle, Krebs cycle) (M00009)
Pyruvate oxidation, pyruvate => acetyl-CoA (M00307)
